mTOR signaling pathway - Hippoglossus hippoglossus (Atlantic halibut)
KEGG pathway hhip04150
Organism: Hippoglossus hippoglossus (Atlantic halibut) (Eukaryotes > Animals > Fishes > other Teleostei)
Derived from the reference map by orthology, which does not show that the pathway is active here.
Class: Environmental Information Processing > Signal transduction

The mammalian (mechanistic) target of rapamycin (mTOR) is a highly conserved serine/threonine protein kinase, which exists in two complexes termed mTOR complex 1 (mTORC1) and 2 (mTORC2). mTORC1 contains mTOR, Raptor, PRAS40, Deptor, mLST8, Tel2 and Tti1. mTORC1 is activated by the presence of growth factors, amino acids, energy status, stress and oxygen levels to regulate several biological processes, including lipid metabolism, autophagy, protein synthesis and ribosome biogenesis. On the other hand, mTORC2, which consists of mTOR, mSin1, Rictor, Protor, Deptor, mLST8, Tel2 and Tti1, responds to growth factors and controls cytoskeletal organization, metabolism and survival.

## Interactions and regulation (reference wiring, genes placed by orthology)
- Key: -> activation, -| inhibition, => induced expression, =| repressed expression, --- binding, -+- dissociation, ..> indirect effect, -/- lost interaction, ... state change.
- L-Leucine -| sesn2
- sesn2 -| mios group (mios, seh1l, wdr24, wdr59, sec13)
- mios group -| depdc5/nprl2/nprl3
- depdc5/nprl2/nprl3 -| rraga
- rraga --- rragca
- L-Arginine -| castor1
- castor1 -| mios group
- castor1 --- castor2
- slc7a5/117764693 [SLC7A5] --- slc3a2a/117756146 [SLC3A2]/117773189 [SLC3A2]
- AMP -> prkaa2/prkaa1
- prkaa2/prkaa1 -> the complex of tsc1a/tsc1b/tsc2 + tbc1d7 (phosphorylation)
- prkaa2/prkaa1 -| mtor (phosphorylation)
- the complex of tsc1a/tsc1b/tsc2 + tbc1d7 -| rhebl1/rheb
- rhebl1/rheb -> mtor
- mtor --- mlst8; telo2; rptor; tti1
- mtor -> clip1a/clip1b; grb10b/117770307 [GRB10]; lpin1 group (lpin1, lpin2, 117753664 [LPIN], 117758853 [LPIN], 117762292 [LPIN]); rps6kb1b/rps6kb1a/117765043 [RPS6KB] (phosphorylation)
- mtor -| ulk1a/ulk1b/ulk2; 117768511 [EIF4EBP1]/117771452 [EIF4EBP1] (phosphorylation)
- telo2 --- tti1
- 117768511 [EIF4EBP1]/117771452 [EIF4EBP1] -| eif4eb group (eif4eb, eif4e1c, eif4e2, eif4e2rs1, 117769593 [EIF4E])
- rps6kb1b/rps6kb1a/117765043 [RPS6KB] -> 117761255 [EIF4B]; rps6 (phosphorylation)
- the complex of stk11 + strada/stradb + cab39l1/cab39/cab39l -> prkaa2/prkaa1 (phosphorylation)
- slc38a9 -> lamtor1 group (lamtor1, lamtor2, lamtor3, lamtor4, lamtor5)
- lamtor1 group -> the complex of rraga + rragca
- the complex of rraga + rragca -> mtor
- atp6v1ab group (atp6v1ab, atp6v1b2a, atp6v1c2, atp6v1c1b, atp6v1d, atp6v1e1b, atp6v1e1a, atp6v1f, atp6v1g1, 117774902 [ATPeV1A], 117776868 [ATPeV1C], 117778143 [ATPeV1H]) -> lamtor1 group
- fnip1 --- flcn
- the complex of flcn + fnip1 -> the complex of rraga + rragca
- skp2 -| rraga (ubiquitination)
- rnf152 -| rraga (ubiquitination)
- wnt1 group (wnt1, wnt2, wnt3, wnt3a, wnt4, wnt4b, wnt5b, wnt5a, wnt6b, wnt7ba, wnt7aa, wnt7bb, wnt7ab, wnt8b, wnt9b, wnt9a, wnt10a, wnt10b, wnt11, wnt16, 117762038 [WNT2], 117764017 [WNT2], 117769342 [WNT8], 117769343 [WNT8]) -> the complex of fzd1 group (fzd1, fzd3a, fzd4, fzd8a, fzd5, fzd6, fzd10, fzd9b, 117754665 [FZD1_7], 117766405 [FZD2], 117759394 [FZD3], 117778719 [FZD5_8]) + lrp5/117757315 [LRP5_6]
- the complex of fzd1 group + lrp5/117757315 [LRP5_6] -> dvl2 group (dvl2, 117765361 [DVL], 117773038 [DVL], 117778400 [DVL])
- dvl2 group -| gsk3ba
- gsk3ba -> the complex of tsc1a/tsc1b/tsc2 + tbc1d7 (phosphorylation)
- fzd1 group --- lrp5/117757315 [LRP5_6]
- tnfrsf1a -> ikbkb
- ikbkb -| the complex of tsc1a/tsc1b/tsc2 + tbc1d7 (phosphorylation)
- ddit4/117775068 [DDIT4] -> the complex of tsc1a/tsc1b/tsc2 + tbc1d7
- deptor/si:dkeyp-97e7.9 -| mtor
- ptenb/117775205 [PTEN] -| Phosphatidylinositol-3,4,5-trisphosphate (phosphorylation)
- Phosphatidylinositol-3,4,5-trisphosphate -> pdpk1b
- pdpk1b -> akt1 group (akt1, akt3b, akt2, akt3a, 117774515 [AKT]) (phosphorylation)
- akt1 group -> 117753178 [IKBKA]/117775975 [IKBKA]
- akt1 group -| akt1s1; the complex of tsc1a/tsc1b/tsc2 + tbc1d7 (phosphorylation)
- akt1s1 -| rptor; mtor
- 117753178 [IKBKA]/117775975 [IKBKA] -> mtor (phosphorylation)
- mtor --- 117768458 [RICTOR]
- mtor -> rhoca group (rhoca, rhoab, 117761850 [RHOA], 117764033 [RHOA], 117764034 [RHOA], 117765171 [RHOA], 117765178 [RHOA]); prkcaa group (prkcaa, prkcg, si:ch73-374l24.1, 117764914 [PRKCB], 117765891 [PRKCB]); sgk1/sgk2b/si:ch211-195b13.1 (phosphorylation)
- 117768458 [RICTOR] --- mapkap1; prr5a/prr5l/117757378 [PRR5]
- igf1 group (igf1, insb, ins, 117765172 [IGF1]) -> igf1rb group (igf1rb, igf1ra, insrb, insra)
- igf1rb group -> grb2b; si:ch73-335l21.1/si:ch211-284e13.4
- grb2b -> sos2/117763559 [SOS]
- sos2/117763559 [SOS] -> kras/117763573 [HRAS]/zgc:55558
- kras/117763573 [HRAS]/zgc:55558 -> braf/raf1a
- braf/raf1a -> map2k1/map2k2a (phosphorylation)
- map2k1/map2k2a -> mapk3/mapk1 (phosphorylation)
- mapk3/mapk1 -> rps6ka3b group (rps6ka3b, rps6ka1, rps6kal, 117759554 [RPS6KA]) (phosphorylation)
- mapk3/mapk1 -| the complex of tsc1a/tsc1b/tsc2 + tbc1d7 (phosphorylation)
- rps6ka3b group -| the complex of tsc1a/tsc1b/tsc2 + tbc1d7 (phosphorylation)
- si:ch73-335l21.1/si:ch211-284e13.4 -> pik3cd group (pik3cd, pik3cb, pik3r3b, pik3r1, pik3r2, 117760503 [PIK3CA_B_D], 117778034 [PIK3CA_B_D], zgc:158659, 117760625 [PIK3R1_2_3], 117768381 [PIK3R1_2_3], 117778159 [PIK3R1_2_3]) (phosphorylation)
- pik3cd group -> Phosphatidylinositol-3,4,5-trisphosphate
- pik3cd group -> mtor (phosphorylation)
- grb10b/117770307 [GRB10] -| igf1rb group
- rps6kb1b/rps6kb1a/117765043 [RPS6KB] -| si:ch73-335l21.1/si:ch211-284e13.4 (phosphorylation)

## Genes
- si:ch73-335l21.1 (117752039): LOW QUALITY PROTEIN: insulin receptor substrate 1-B [K16172]
- dvl2 (117752050): segment polarity protein dishevelled homolog DVL-2 [K02353]
- slc3a2a (117752254): solute carrier family 3 member 2a [K06519]
- ptenb (117752448): phosphatidylinositol 3,4,5-trisphosphate 3-phosphatase and dual-specificity protein phosphatase PTEN [K01110; EC 3.1.3.16, 3.1.3.48, 3.1.3.67]
- telo2 (117752607): telomere length regulation protein TEL2 homolog [K11137]
- wdr24 (117752721): GATOR complex protein WDR24 [K20408]
- mlst8 (117752883): target of rapamycin complex subunit lst8 [K08266]
- ddit4 (117752906): DNA damage-inducible transcript 4 protein [K08270]
- wnt3 (117753077): proto-oncogene Wnt-3 [K00312]
- 117753178: inhibitor of nuclear factor kappa-B kinase subunit alpha-like [K04467; EC 2.7.11.10]
- pdpk1b (117753368): 3-phosphoinositide-dependent protein kinase 1 [K06276; EC 2.7.11.1]
- rps6ka3b (117753557): ribosomal protein S6 kinase alpha-3 isoform X1 [K04373; EC 2.7.11.1]
- 117753664: phosphatidate phosphatase LPIN2-like isoform X1 [K15728; EC 3.1.3.4]
- atp6v1ab (117753792): V-type proton ATPase catalytic subunit A [K02145; EC 7.1.2.2]
- rnf152 (117753826): E3 ubiquitin-protein ligase rnf152 [K15705; EC 2.3.2.27]
- igf1rb (117754056): insulin-like growth factor 1b receptor isoform X1 [K05087; EC 2.7.10.1]
- fzd8a (117754077): frizzled-8a [K02375]
- 117754665: LOW QUALITY PROTEIN: frizzled-7-A-like [K02432]
- fzd5 (117754911): frizzled-5 [K02375]
- wnt10a (117754978): protein Wnt-10a [K01357]
- wnt6b (117754979): protein Wnt-6 [K00445]
- gsk3ba (117755469): glycogen synthase kinase-3 beta isoform X1 [K03083; EC 2.7.11.26]
- lpin1 (117755558): phosphatidate phosphatase LPIN1 isoform X1 [K15728; EC 3.1.3.4]
- akt1 (117755641): RAC-alpha serine/threonine-protein kinase [K04456; EC 2.7.11.1]
- rps6ka1 (117756091): ribosomal protein S6 kinase alpha-1 isoform X1 [K04373; EC 2.7.11.1]
- 117756146: 4F2 cell-surface antigen heavy chain-like isoform X1 [K06519]
- atp6v1c2 (117756203): V-type proton ATPase subunit C 1-B [K02148]
- lamtor3 (117756430): ragulator complex protein LAMTOR3 isoform X1 [K04370]
- eif4eb (117756630): eukaryotic translation initiation factor 4eb isoform X1 [K03259]
- sos2 (117756659): son of sevenless homolog 2 isoform X1 [K03099]
- igf1 (117757155): insulin-like growth factor I [K05459]
- atp6v1e1b (117757199): V-type proton ATPase subunit E 1 [K02150]
- wnt16 (117757304): protein Wnt-16 [K01558]
- atp6v1f (117757308): V-type proton ATPase subunit F [K02151]
- lamtor4 (117757309): ragulator complex protein LAMTOR4 [K20399]
- 117757315: low density lipoprotein receptor-related protein 5/6 [K03068]
- wnt5b (117757350): protein Wnt-5b [K00444]
- 117757378: proline-rich protein 5 [K20411]
- braf (117757425): serine/threonine-protein kinase B-raf isoform X1 [K04365; EC 2.7.11.1]
- wnt7ba (117757435): protein Wnt-7b isoform X1 [K00572]
- sgk1 (117757978): serine/threonine-protein kinase Sgk1 isoform X1 [K13302; EC 2.7.11.1]
- atp6v1d (117758219): V-type proton ATPase subunit D [K02149]
- fzd3a (117758312): frizzled-3a [K02329]
- 117758853: phosphatidate phosphatase LPIN1-like isoform X1 [K15728; EC 3.1.3.4]
- wdr59 (117759311): LOW QUALITY PROTEIN: GATOR complex protein WDR59 [K20409]
- 117759394: frizzled-3-like [K02329]
- 117759554: ribosomal protein S6 kinase alpha-2-like [K04373; EC 2.7.11.1]
- map2k2a (117759678): dual specificity mitogen-activated protein kinase kinase 2a [K04369; EC 2.7.12.2]
- pik3r3b (117760130): phosphoinositide-3-kinase, regulatory subunit 3b (gamma) isoform X1 [K02649]
- tbc1d7 (117760307): TBC1 domain family member 7 [K20396]
- 117760503: phosphatidylinositol 4,5-bisphosphate 3-kinase catalytic subunit alpha isoform-like [K00922; EC 2.7.1.153]
- 117760625: phosphoinositide-3-kinase regulatory subunit alpha/beta/delta [K02649]
- prkaa2 (117760639): 5'-AMP-activated protein kinase catalytic subunit alpha-2 isoform X1 [K07198; EC 2.7.11.31]
- insrb (117760725): LOW QUALITY PROTEIN: insulin receptor b [K04527; EC 2.7.10.1]
- wnt4 (117761074): protein Wnt-4a [K00408]
- si:dkeyp-97e7.9 (117761090): DEP domain-containing mTOR-interacting protein [K20402]
- 117761255: translation initiation factor 4B [K03258]
- rhebl1 (117761290): ras homolog, mTORC1 binding like 1 [K07208]
- rhoca (117761652): ras homolog family member Ca [K04513]
- wnt7aa (117761742): wingless-type MMTV integration site family, member 7Aa [K00572]
- 117761850: rho-related GTP-binding protein RhoA-B [K04513]
- nprl2 (117762024): GATOR complex protein NPRL2 [K20405]
- 117762038: LOW QUALITY PROTEIN: protein Wnt-2b-A-like [K00182]
- sec13 (117762220): protein SEC13 homolog [K14004]
- 117762292: LOW QUALITY PROTEIN: phosphatidate phosphatase LPIN2-like [K15728; EC 3.1.3.4]
- prr5a (117762585): proline-rich protein 5a [K20411]
- lrp5 (117762744): low-density lipoprotein receptor-related protein 5 isoform X1 [K03068]
- kras (117762987): GTPase KRas isoform X1 [K07827]
- wnt2 (117763007): protein Wnt-2 [K00182]
- map2k1 (117763104): dual specificity mitogen-activated protein kinase kinase 1 isoform X1 [K04368; EC 2.7.12.2]
- atp6v1e1a (117763255): V-type proton ATPase subunit E 1a [K02150]
- prr5l (117763276): proline-rich protein 5-like [K20411]
- slc7a5 (117763421): large neutral amino acids transporter small subunit 1 [K13780]
- wnt7bb (117763483): protein Wnt-7b isoform X1 [K00572]
- 117763559: son of sevenless [K03099]
- 117763573: GTPase HRas [K02833]
- igf1ra (117763797): insulin-like growth factor 1a receptor [K05087; EC 2.7.10.1]
- 117764017: protein Wnt-2b-A [K00182]
- 117764033: rho-related GTP-binding protein RhoA-D [K04513]
- 117764034: rho-related GTP-binding protein RhoA-C-like [K04513]
- akt3b (117764087): RAC-gamma serine/threonine-protein kinase [K04456; EC 2.7.11.1]
- mtor (117764442): serine/threonine-protein kinase mTOR [K07203; EC 2.7.11.1]
- lamtor5 (117764616): ragulator complex protein LAMTOR5 [K16344]
- pik3cd (117764692): phosphatidylinositol 4,5-bisphosphate 3-kinase catalytic subunit delta isoform isoform X1 [K00922; EC 2.7.1.153]
- 117764693: solute carrier family 7 (L-type amino acid transporter), member 5 [K13780]
- wnt5a (117764739): protein Wnt-5a [K00444]
- wnt7ab (117764863): protein Wnt-7a [K00572]
- 117764914: protein kinase C beta type isoform X1 [K19662; EC 2.7.11.13]
- wnt10b (117764948): protein Wnt-10b [K01357]
- wnt1 (117764987): protein Wnt-1 [K03209]
- 117765043: ribosomal protein S6 kinase beta-2-like isoform X1 [K04688; EC 2.7.11.1]
- 117765171: rho-related GTP-binding protein RhoA-C [K04513]
- 117765172: insulin-like growth factor 1 [K05459]
- 117765178: ras-like GTP-binding protein O-RHO [K04513]
- tti1 (117765281): TELO2-interacting protein 1 homolog [K20403]
- rhoab (117765316): rho-related GTP-binding protein RhoA-B [K04513]
- raf1a (117765330): raf-1 proto-oncogene, serine/threonine kinase a isoform X1 [K04366; EC 2.7.11.1]
- 117765361: segment polarity protein dishevelled [K02353]
- 117765891: protein kinase C beta type-like isoform X1 [K19662; EC 2.7.11.13]
- si:ch73-374l24.1 (117765921): LOW QUALITY PROTEIN: protein kinase C alpha type [K02677; EC 2.7.11.13]
- prkcaa (117765927): protein kinase C, alpha, a isoform X1 [K02677; EC 2.7.11.13]
- 117766405: frizzled-2-like [K02235]
- akt1s1 (117766445): uncharacterized protein akt1s1 [K16184]
- grb2b (117766449): growth factor receptor-bound protein 2b isoform X1 [K04364]
- nprl3 (117766471): GATOR complex protein NPRL3 isoform X1 [K20406]
- wnt9b (117766696): protein Wnt-9b [K01064]
- mapk3 (117766747): mitogen-activated protein kinase 3 [K04371; EC 2.7.11.24]
- zgc:55558 (117766775): GTPase HRas [K07827]
- strada (117766816): STE20-related kinase adapter protein alpha isoform X1 [K08271]
- rps6 (117766826): 40S ribosomal protein S6 [K02991]
- ikbkb (117767714): inhibitor of nuclear factor kappa-B kinase subunit beta isoform X1 [K07209; EC 2.7.11.10]
- rptor (117767951): regulatory-associated protein of mTOR isoform X1 [K07204]
- mapk1 (117767997): mitogen-activated protein kinase 1 [K04371; EC 2.7.11.24]
- fzd10 (117768158): frizzled-10 [K02842]
- ulk1a (117768171): serine/threonine-protein kinase ULK1a isoform X1 [K21357; EC 2.7.11.1]
- castor1 (117768190): cytosolic arginine sensor for mTORC1 subunit 1 [K23080]
- clip1a (117768291): CAP-Gly domain-containing linker protein 1 isoform X1 [K10421]
- 117768381: phosphoinositide-3-kinase regulatory subunit alpha/beta/delta [K02649]
- 117768458: rapamycin-insensitive companion of mTOR [K08267]
- tsc2 (117768487): tuberin isoform X1 [K07207]
- 117768511: eukaryotic translation initiation factor 4E binding protein 1 [K07205]
- tsc1a (117768560): TSC complex subunit 1a isoform X1 [K07206]
- insb (117769264): preproinsulin b [K04526]
- rps6kal (117769281): ribosomal protein S6 kinase alpha-6 [K04373; EC 2.7.11.1]
- 117769342: protein Wnt-8a-like [K00714]
- 117769343: protein Wnt-8-like [K00714]
- 117769593: translation initiation factor 4E [K03259]
- cab39l1 (117769862): calcium binding protein 39, like 1 [K08272]
- atp6v1c1b (117770167): V-type proton ATPase subunit C 1-B [K02148]
- 117770307: growth factor receptor-bound protein 10 [K20064]
- sesn2 (117770443): sestrin-2 isoform X1 [K20394]
- si:ch211-195b13.1 (117770584): STKc_SGK domain-containing protein isoform X1 [K13302; EC 2.7.11.1]
- pik3r1 (117771255): phosphatidylinositol 3-kinase regulatory subunit alpha [K02649]
- clip1b (117771286): CAP-Gly domain-containing linker protein 1 isoform X1 [K10421]
- atp6v1g1 (117771390): V-type proton ATPase subunit G 1 [K02152]
- slc38a9 (117771417): sodium-coupled neutral amino acid transporter 9 [K14995]
- skp2 (117771425): S-phase kinase-associated protein 2 isoform X1 [K03875]
- 117771452: eukaryotic translation initiation factor 4E binding protein 1 [K07205]
- prkaa1 (117771521): 5'-AMP-activated protein kinase catalytic subunit alpha-1 [K07198; EC 2.7.11.31]
- ulk1b (117771635): serine/threonine-protein kinase ULK1 isoform X1 [K21357; EC 2.7.11.1]
- tsc1b (117771698): TSC complex subunit 1b isoform X1 [K07206]
- mapkap1 (117771910): target of rapamycin complex 2 subunit MAPKAP1 [K20410]
- akt2 (117772327): RAC-beta serine/threonine-protein kinase [K04456; EC 2.7.11.1]
- rps6kb1b (117772697): ribosomal protein S6 kinase beta-1 [K04688; EC 2.7.11.1]
- lamtor1 (117772747): ragulator complex protein LAMTOR1 [K20397]
- pik3cb (117772752): phosphatidylinositol 4,5-bisphosphate 3-kinase catalytic subunit beta isoform [K00922; EC 2.7.1.153]
- cab39 (117772947): calcium-binding protein 39 [K08272]
- fzd9b (117772987): frizzled-9b [K02842]
- 117773038: segment polarity protein dishevelled [K02353]
- 117773189: 4F2 cell-surface antigen heavy chain [K06519]
- fzd4 (117773205): frizzled-4 [K02354]
- ulk2 (117773399): serine/threonine-protein kinase ULK2 isoform X1 [K08269; EC 2.7.11.1]
- castor2 (117773867): cytosolic arginine sensor for mTORC1 subunit 2 [K23081]
- rps6kb1a (117774099): ribosomal protein S6 kinase beta-1 isoform X1 [K04688; EC 2.7.11.1]
- si:ch211-284e13.4 (117774495): insulin receptor substrate 1-B [K16172]
- 117774515: RAC-beta serine/threonine-protein kinase-like isoform X1 [K04456; EC 2.7.11.1]
- rraga (117774577): ras-related GTP-binding protein A [K16185]
- wnt11 (117774604): protein Wnt-11 [K01384]
- ins (117774639): insulin [K04526]
- stradb (117774724): STE20-related kinase adapter protein beta [K17532]
- 117774902: V-type proton ATPase catalytic subunit A-like isoform X1 [K02145; EC 7.1.2.2]
- fnip1 (117774941): folliculin-interacting protein 1 isoform X1 [K20400]
- 117775068: DNA-damage-inducible transcript 4 [K08270]
- eif4e1c (117775103): eukaryotic translation initiation factor 4E family member 1c isoform X1 [K03259]
- 117775205: phosphatidylinositol 3,4,5-trisphosphate 3-phosphatase and dual-specificity protein phosphatase PTEN [K01110; EC 3.1.3.16, 3.1.3.48, 3.1.3.67]
- akt3a (117775231): RAC-gamma serine/threonine-protein kinase [K04456; EC 2.7.11.1]
- atp6v1b2a (117775424): V-type proton ATPase subunit B, kidney isoform [K02147]
- wnt8b (117775852): protein Wnt-8b isoform X1 [K00714]
- 117775975: inhibitor of nuclear factor kappa-B kinase subunit alpha-like [K04467; EC 2.7.11.10]
- fzd1 (117776169): frizzled-1 [K02432]
- flcn (117776174): folliculin isoform X1 [K09594]
- lamtor2 (117776292): ragulator complex protein LAMTOR2 [K20398]
- cab39l (117776474): calcium-binding protein 39-like [K08272]
- sgk2b (117776559): serine/threonine-protein kinase Sgk2b isoform X1 [K13302; EC 2.7.11.1]
- grb10b (117776721): growth factor receptor-bound protein 10 isoform X1 [K20064]
- tnfrsf1a (117776812): tumor necrosis factor receptor superfamily member 1A [K03158]
- wnt4b (117776813): wingless-type MMTV integration site family, member 4b isoform X1 [K00408]
- 117776868: V-type H+-transporting ATPase subunit C [K02148]
- seh1l (117776870): LOW QUALITY PROTEIN: nucleoporin SEH1 [K14299]
- fzd6 (117777088): frizzled-6 [K02376]
- deptor (117777355): DEP domain-containing mTOR-interacting protein isoform X1 [K20402]
- prkcg (117777363): protein kinase C alpha type [K19663; EC 2.7.11.13]
- rragca (117777424): ras-related GTP binding Ca [K16186]
- mios (117777493): GATOR complex protein MIOS [K20407]
- depdc5 (117777752): GATOR complex protein DEPDC5 isoform X1 [K20404]
- pik3r2 (117777997): phosphatidylinositol 3-kinase regulatory subunit beta [K02649]
- lpin2 (117778004): phosphatidate phosphatase LPIN2 isoform X1 [K15728; EC 3.1.3.4]
- 117778034: phosphatidylinositol 4,5-bisphosphate 3-kinase catalytic subunit alpha isoform [K00922; EC 2.7.1.153]
- eif4e2 (117778066): eukaryotic translation initiation factor 4E type 2 isoform X1 [K03259]
- rheb (117778097): GTP-binding protein Rheb [K07208]
- 117778143: V-type H+-transporting ATPase subunit H [K02144]
- 117778159: phosphoinositide-3-kinase regulatory subunit alpha/beta/delta [K02649]
- stk11 (117778177): serine/threonine-protein kinase STK11 [K07298; EC 2.7.11.1]
- 117778400: segment polarity protein dishevelled [K02353]
- wnt9a (117778461): protein Wnt-9a isoform X1 [K01064]
- 117778719: frizzled-8-like [K02375]
- wnt3a (117778727): LOW QUALITY PROTEIN: protein Wnt-3a [K00312]
- insra (117778848): insulin receptor a isoform X1 [K04527; EC 2.7.10.1]
- zgc:158659 (117779227): phosphatidylinositol 4,5-bisphosphate 3-kinase catalytic subunit alpha isoform [K00922; EC 2.7.1.153]
- eif4e2rs1 (117779240): eukaryotic translation initiation factor 4E family member 2 related sequence 1 [K03259]

## Compounds on the reference map, across all species
AMP; L-Arginine; L-Leucine; Phosphatidylinositol-3,4,5-trisphosphate

## Related pathways
- Glycerolipid metabolism; MAPK signaling pathway; Autophagy - animal; Regulation of actin cytoskeleton; Insulin signaling pathway
